Pathway: Citrate cycle (TCA cycle) - Scomber scombrus (Atlantic mackerel)
KEGG pathway ssco00020
Organism: Scomber scombrus (Atlantic mackerel) (Eukaryotes > Animals > Fishes > other Teleostei)
Projected from a reference pathway through KEGG orthologs, so not all of it need apply to this organism.
Class: Metabolism > Carbohydrate metabolism

The citrate cycle (TCA cycle, Krebs cycle) is an important aerobic pathway for the final steps of the oxidation of carbohydrates and fatty acids. The cycle starts with acetyl-CoA, the activated form of acetate, derived from glycolysis and pyruvate oxidation for carbohydrates and from beta oxidation of fatty acids. The two-carbon acetyl group in acetyl-CoA is transferred to the four-carbon compound of oxaloacetate to form the six-carbon compound of citrate. In a series of reactions two carbons in citrate are oxidized to CO2 and the reaction pathway supplies NADH for use in the oxidative phosphorylation and other metabolic processes. The pathway also supplies important precursor metabolites including 2-oxoglutarate. At the end of the cycle the remaining four-carbon part is transformed back to oxaloacetate. According to the genome sequence data, many organisms seem to lack genes for the full cycle, but contain genes for specific segments.

## Citrate cycle (TCA cycle, Krebs cycle) (module M00009, complete in this genome)
1) Acetyl-CoA + Oxaloacetate <=> Citrate. Citrate + CoA <=> Acetyl-CoA + H2O + Oxaloacetate (R00351, EC 2.3.3.1). Catalysed by citrate synthase: cs (133987469).
2) Citrate <=> Isocitrate. Citrate <=> cis-Aconitate + H2O (R01325, EC 4.2.1.3). Catalysed by aconitate hydratase: 133999579, aco2 (134003638), aco1 (134006351). Then: Isocitrate <=> cis-Aconitate + H2O (R01900, EC 4.2.1.3). Catalysed by aconitate hydratase: 133999579, aco2, aco1. Alternatively: Citrate <=> Isocitrate (R01324, EC 4.2.1.3). Catalysed by aconitate hydratase: 133999579, aco2, aco1.
3) Isocitrate => 2-Oxoglutarate. Isocitrate + NADP+ <=> Oxalosuccinate + NADPH + H+ (R01899, EC 1.1.1.42). Catalysed by isocitrate dehydrogenase: idh2 (133981791), 133981901, idh1 (133992828). Then: Oxalosuccinate <=> 2-Oxoglutarate + CO2 (R00268, EC 1.1.1.42). Catalysed by isocitrate dehydrogenase: idh2, 133981901, idh1. Alternatively: Isocitrate + NADP+ <=> 2-Oxoglutarate + CO2 + NADPH + H+ (R00267, EC 1.1.1.42). Catalysed by isocitrate dehydrogenase: idh2, 133981901, idh1. Alternatively: Isocitrate + NAD+ <=> 2-Oxoglutarate + CO2 + NADH + H+ (R00709, EC 1.1.1.41). Catalysed by isocitrate dehydrogenase (NAD+): idh3b (133977615), idh3a (133982039), 133982617, 133987197, 133987261.
4) 2-Oxoglutarate + Enzyme N6-(lipoyl)lysine => [Dihydrolipoyllysine-residue succinyltransferase] S-succinyldihydrolipoyllysine. 2-Oxoglutarate + Thiamin diphosphate <=> 3-Carboxy-1-hydroxypropyl-ThPP + CO2 (R00621, EC 1.2.4.2). Catalysed by 2-oxoglutarate dehydrogenase E1 component: ogdha (133978590), ogdhl (133992131), ogdhb (133995183). Then: 3-Carboxy-1-hydroxypropyl-ThPP + Enzyme N6-(lipoyl)lysine <=> [Dihydrolipoyllysine-residue succinyltransferase] S-succinyldihydrolipoyllysine + Thiamin diphosphate (R03316, EC 1.2.4.2). Catalysed by 2-oxoglutarate dehydrogenase E1 component: ogdha, ogdhl, ogdhb. Alternatively: 2-Oxoglutarate + Enzyme N6-(lipoyl)lysine <=> [Dihydrolipoyllysine-residue succinyltransferase] S-succinyldihydrolipoyllysine + CO2 (R01700, EC 1.2.4.2). Catalysed by 2-oxoglutarate dehydrogenase E1 component: ogdha, ogdhl, ogdhb.
5) [Dihydrolipoyllysine-residue succinyltransferase] S-succinyldihydrolipoyllysine <=> Succinyl-CoA + Enzyme N6-(dihydrolipoyl)lysine. Succinyl-CoA + Enzyme N6-(dihydrolipoyl)lysine <=> CoA + [Dihydrolipoyllysine-residue succinyltransferase] S-succinyldihydrolipoyllysine (R02570, EC 2.3.1.61). Catalysed by 2-oxoglutarate dehydrogenase E2 component (dihydrolipoamide succinyltransferase): 133997832, dlst (134000821).
6) Enzyme N6-(dihydrolipoyl)lysine <=> Enzyme N6-(lipoyl)lysine. Enzyme N6-(dihydrolipoyl)lysine + NAD+ <=> Enzyme N6-(lipoyl)lysine + NADH + H+ (R07618, EC 1.8.1.4). Catalysed by dihydrolipoyl dehydrogenase: dldh (133982303).
7) Succinyl-CoA <=> Succinate. GTP + Succinate + CoA <=> GDP + Orthophosphate + Succinyl-CoA (R00432, EC 6.2.1.4). Catalysed by succinyl-CoA synthetase alpha subunit: suclg1 (133993833); succinyl-CoA synthetase beta subunit: sucla2 (133993118), suclg2 (134005405). Alternatively: ITP + Succinate + CoA <=> IDP + Orthophosphate + Succinyl-CoA (R00727, EC 6.2.1.4). Catalysed by succinyl-CoA synthetase alpha subunit: suclg1; succinyl-CoA synthetase beta subunit: sucla2, suclg2.
8) Succinate <=> Fumarate. Quinone + Succinate <=> Hydroquinone + Fumarate (R02164, EC 1.3.5.1). Catalysed by succinate dehydrogenase (ubiquinone) flavoprotein subunit: sdha (133983440); succinate dehydrogenase (ubiquinone) iron-sulfur subunit: sdhb (133978220), 133987617; succinate dehydrogenase (ubiquinone) cytochrome b560 subunit: sdhc (133990517); succinate dehydrogenase (ubiquinone) membrane anchor subunit: sdhdb (133980908).
9) Fumarate <=> (S)-Malate. (S)-Malate <=> Fumarate + H2O (R01082, EC 4.2.1.2). Catalysed by fumarate hydratase, class II: fh (133984378).
10) (S)-Malate <=> Oxaloacetate. (S)-Malate + NAD+ <=> Oxaloacetate + NADH + H+ (R00342, EC 1.1.1.37). Catalysed by malate dehydrogenase: mdh1ab (133991793), 134000040; malate dehydrogenase: mdh2 (133983181).

## Pyruvate oxidation, pyruvate => acetyl-CoA (module M00307, complete in this genome)
1) Pyruvate + Thiamin diphosphate => 2-(alpha-Hydroxyethyl)thiamine diphosphate. Pyruvate + Thiamin diphosphate <=> 2-(alpha-Hydroxyethyl)thiamine diphosphate + CO2 (R00014, EC 1.2.4.1). Catalysed by pyruvate dehydrogenase E1 component subunit alpha: pdha1a (133993501), pdha1b (134002474); pyruvate dehydrogenase E1 component subunit beta: pdhb (133977808).
2) 2-(alpha-Hydroxyethyl)thiamine diphosphate + Enzyme N6-(lipoyl)lysine <=> [Dihydrolipoyllysine-residue acetyltransferase] S-acetyldihydrolipoyllysine + Thiamin diphosphate (R03270, EC 1.2.4.1). Catalysed by pyruvate dehydrogenase E1 component subunit alpha: pdha1a, pdha1b; pyruvate dehydrogenase E1 component subunit beta: pdhb.
3) [Dihydrolipoyllysine-residue acetyltransferase] S-acetyldihydrolipoyllysine <=> Acetyl-CoA + Enzyme N6-(dihydrolipoyl)lysine. Acetyl-CoA + Enzyme N6-(dihydrolipoyl)lysine <=> CoA + [Dihydrolipoyllysine-residue acetyltransferase] S-acetyldihydrolipoyllysine (R02569, EC 2.3.1.12). Catalysed by pyruvate dehydrogenase E2 component (dihydrolipoyllysine-residue acetyltransferase): dlat (133994011).
Alternative to steps 1-3: Pyruvate => Acetyl-CoA. Pyruvate + CoA + NAD+ <=> Acetyl-CoA + CO2 + NADH + H+ (R00209, EC 1.2.1.104). Catalysed by pyruvate dehydrogenase E1 component subunit alpha: pdha1a, pdha1b; pyruvate dehydrogenase E1 component subunit beta: pdhb; dihydrolipoyl dehydrogenase: dldh; pyruvate dehydrogenase E2 component (dihydrolipoyllysine-residue acetyltransferase): dlat.
4) Enzyme N6-(dihydrolipoyl)lysine <=> Enzyme N6-(lipoyl)lysine. Reaction R07618 (dldh), as in step 6 of module M00009.

## Further reactions
Acetyl-CoA + Oxaloacetate <=> Citrate. ATP + Citrate + CoA <=> ADP + Orthophosphate + Acetyl-CoA + Oxaloacetate (R00352, EC 2.3.3.8). Catalysed by ATP citrate (pro-S)-lyase: aclya (133999005), 134002982.
Oxaloacetate => Phosphoenolpyruvate. GTP + Oxaloacetate <=> GDP + Phosphoenolpyruvate + CO2 (R00431, EC 4.1.1.32). Catalysed by phosphoenolpyruvate carboxykinase (GTP): pck1 (133977593), pck2 (134002524).
Oxaloacetate => Phosphoenolpyruvate. ITP + Oxaloacetate <=> IDP + Phosphoenolpyruvate + CO2 (R00726, EC 4.1.1.32). Catalysed by phosphoenolpyruvate carboxykinase (GTP): pck1, pck2.
Pyruvate => Oxaloacetate. ATP + Pyruvate + HCO3- <=> ADP + Orthophosphate + Oxaloacetate (R00344, EC 6.4.1.1). Catalysed by pyruvate carboxylase: 134005473.

## Modules complete in this genome
Citrate cycle, first carbon oxidation, oxaloacetate => 2-oxoglutarate (M00010)
Citrate cycle, second carbon oxidation, 2-oxoglutarate => oxaloacetate (M00011)
Gluconeogenesis, oxaloacetate => fructose-6P (M00003)
Citrate cycle (TCA cycle, Krebs cycle) (M00009)
Pyruvate oxidation, pyruvate => acetyl-CoA (M00307)
